Dimethylallyl diphosphate biosynthesis in Methylophaga frappieri

Class: Isoprenoid biosynthesis. Proteins placed by automatic annotation (unreviewed entries).

Sub-pathway: dimethylallyl diphosphate from (2E)-4-hydroxy-3-methylbutenyl diphosphate
Step 1 of 1: 4-hydroxy-3-methylbut-2-enyl diphosphate reductase (EC 1.17.7.4). Genes: ispH (Q7C_129, I1YEG7)
  isopentenyl diphosphate + 2 oxidized [2Fe-2S]-[ferredoxin] + H2O = (2E)-4-hydroxy-3-methylbut-2-enyl diphosphate + 2 reduced [2Fe-2S]-[ferredoxin] + 2 H(+) [RHEA:24488]
  dimethylallyl diphosphate + 2 oxidized [2Fe-2S]-[ferredoxin] + H2O = (2E)-4-hydroxy-3-methylbut-2-enyl diphosphate + 2 reduced [2Fe-2S]-[ferredoxin] + 2 H(+) [RHEA:24825]
